# Teichoic acid biosynthesis - Oscillibacter valericigenes
KEGG pathway ova00552
Organism: Oscillibacter valericigenes (Prokaryotes > Bacteria > Clostridia > Oscillibacter)
Genes are placed on KEGG's reference pathway by orthology. The organism may not use every step.
Class: Metabolism > Glycan biosynthesis and metabolism

[Reactions]
di-trans,poly-cis-Undecaprenyl diphosphate => di-trans,poly-cis-Undecaprenyl phosphate. di-trans,poly-cis-Undecaprenyl diphosphate + H2O <=> di-trans,poly-cis-Undecaprenyl phosphate + Orthophosphate (R05627, EC 3.6.1.27). Catalysed by undecaprenyl-diphosphatase: uppP (OBV_15300), uppP (OBV_25730).
UDP-N-acetyl-D-glucosamine + di-trans,poly-cis-Undecaprenyl phosphate => N-Acetyl-alpha-D-glucosaminyl-diphospho-ditrans,octacis-undecaprenol. UDP-N-acetyl-D-glucosamine + di-trans,poly-cis-Undecaprenyl phosphate <=> N-Acetyl-alpha-D-glucosaminyl-diphospho-ditrans,octacis-undecaprenol + UMP (R12859, EC 2.7.8.33). Catalysed by UDP-GlcNAc:undecaprenyl-phosphate/decaprenyl-phosphate GlcNAc-1-phosphate transferase: OBV_22390.
N-Acetyl-alpha-D-glucosaminyl-diphospho-ditrans,octacis-undecaprenol + UDP-N-acetyl-D-mannosamine => N-Acetyl-beta-D-mannosaminyl-(1->4)-N-acetyl-alpha-D-glucosaminyl-diphospho-ditrans,octacis-undecaprenol. UDP-N-acetyl-D-mannosamine + N-Acetyl-alpha-D-glucosaminyl-diphospho-ditrans,octacis-undecaprenol <=> N-Acetyl-beta-D-mannosaminyl-(1->4)-N-acetyl-alpha-D-glucosaminyl-diphospho-ditrans,octacis-undecaprenol + UDP (R06129, EC 2.4.1.187). Catalysed by N-acetylglucosaminyldiphosphoundecaprenol N-acetyl-beta-D-mannosaminyltransferase: OBV_21420.
UDP-D-glucose + 1,2-Diacyl-sn-glycerol => alpha-Glc-DAG. UDP-D-glucose + 1,2-Diacyl-sn-glycerol <=> UDP + alpha-Glc-DAG (R12902, EC 2.4.1.337). Catalysed by 1,2-diacylglycerol 3-alpha-glucosyltransferase: mgs (OBV_10400).

[Other genes on the map]
OBV_29750: putative LytR family regulatory protein [K01005; EC 2.7.8.-]
OBV_45630: putative LytR family regulatory protein [K01005; EC 2.7.8.-]
